EMBL GEMs Acetobacter ghanensis LMG 23848T: Polyprenyl Metabolism
Organism: Acetobacter ghanensis LMG 23848T
3 reactions and 2 genes.
The model file names no subsystems; reactions are grouped by the subsystem or pathway that their identifiers have in BiGG, VMH, KEGG or MetaCyc, so a group may be only a fragment of its pathway.

reaction | equation | compartment | EC | gene rule | PMID
Decaprenyl synthase | Farnesyl diphosphate + 7 Isopentenyl diphosphate -> 7 Diphosphate + All trans Decaprenyl diphosphate | cytosol | 2.5.1.91 | WP_059023332.1 | -
Undecaprenyl-diphosphate synthase | Isopentenyl diphosphate + All trans Decaprenyl diphosphate -> Diphosphate + Undecaprenyl diphosphate | cytosol | - | WP_059023332.1 | -
2C-methyl-D-erythritol 2,4 cyclodiphosphate dehydratase | 2-C-methyl-D-erythritol 2,4-cyclodiphosphate + H+ -> 1-hydroxy-2-methyl-2-(E)-butenyl 4-diphosphate + H2O | cytosol | - | WP_059023689.1 | -

Genes: WP_059023332.1, WP_059023689.1